Organism: Achromobacter kerstersii. Proteins placed by automatic annotation (unreviewed entries).

Sub-pathway: L-valine from pyruvate
Step 1 of 4: acetolactate synthase (EC 2.2.1.6). Genes: ilvH (LMG3441_05674, A0A6S7ANS2), ilvI_3 (LMG3441_05673, A0A6S7ANW4), ilvI_2 (LMG3441_03518, A0A6S7BJE9)
  2 pyruvate + H(+) = (2S)-2-acetolactate + CO2 [RHEA:25249]
Step 2 of 4: ketol-acid reductoisomerase (NADP(+)) (EC 1.1.1.86); ketol-acid reductoisomerase [NAD(P)(+)] (EC 1.1.1.383). Genes: ilvC (LMG3441_05675, A0A6S7AXJ3)
  (2R)-2,3-dihydroxy-3-methylbutanoate + NADP(+) = (2S)-2-acetolactate + NADPH + H(+) [RHEA:22068]
  (2R,3R)-2,3-dihydroxy-3-methylpentanoate + NADP(+) = (S)-2-ethyl-2-hydroxy-3-oxobutanoate + NADPH + H(+) [RHEA:13493]
Step 3 of 4: dihydroxy-acid dehydratase (EC 4.2.1.9). Genes: ilvD_1 (LMG3441_05382, A0A6S7AMH5), ilvD_2 (LMG3441_05503, A0A6S7BQW2)
  (2R)-2,3-dihydroxy-3-methylbutanoate = 3-methyl-2-oxobutanoate + H2O [RHEA:24809]
  (2R,3R)-2,3-dihydroxy-3-methylpentanoate = (S)-3-methyl-2-oxopentanoate + H2O [RHEA:27694]
Step 4 of 4: branched-chain-amino-acid transaminase (EC 2.6.1.42). Genes: ilvE_1 (LMG3441_01850, A0A6S6ZRE5)
  L-leucine + 2-oxoglutarate = 4-methyl-2-oxopentanoate + L-glutamate [RHEA:18321]
  L-isoleucine + 2-oxoglutarate = (S)-3-methyl-2-oxopentanoate + L-glutamate [RHEA:24801]
  L-valine + 2-oxoglutarate = 3-methyl-2-oxobutanoate + L-glutamate [RHEA:24813]
Step 4 of 4: branched-chain-amino-acid transaminase (EC 2.6.1.42). Genes: ilvE_2 (LMG3441_04162, A0A6S7BQW0)
  L-leucine + 2-oxoglutarate = 4-methyl-2-oxopentanoate + L-glutamate [RHEA:18321]
  L-valine + 2-oxoglutarate = 3-methyl-2-oxobutanoate + L-glutamate [RHEA:24813]
  L-isoleucine + 2-oxoglutarate = (S)-3-methyl-2-oxopentanoate + L-glutamate [RHEA:24801]

Pathway: L-valine biosynthesis (amino-acid biosynthesis) in Achromobacter kerstersii.
